One subsystem of Gut microbiome atlas model msp_1017, a genome-scale metabolic model of unclassified Agathobaculum (metagenomic species pangenome msp_1017): 35 reactions.
The model file names no subsystems; reactions are grouped by the subsystem or pathway that their identifiers have in BiGG, VMH, KEGG or MetaCyc, so a group may be only a fragment of its pathway.

1. Acetyl-CoA:carbon-dioxide ligase (ADP-forming), EC 6.4.1.2
   ATP + Acetyl-CoA + H2CO3 <-> ADP + Phosphate + H+ + Malonyl-CoA  (cytosol)

2. (3R)-3-Hydroxybutanoyl-[acyl-carrier-protein] hydro-lyase, EC 4.2.1.58
   (R)-3-Hydroxybutanoyl-[acyl-carrier protein] <-> H2O + But-2-enoyl-[acyl-carrier protein]  (cytosol)

3. Butyryl-[acyl-carrier protein]:malonyl-CoA, EC 1.3.1.9, 2.3.1.86
   NADH + H+ + But-2-enoyl-[acyl-carrier protein] -> NAD + Butyryl-ACP  (cytosol)

4. butyryl-[acyl-carrier protein]:malonyl-[acyl-carrier-protein], EC 2.3.1.41, 2.3.1.85, 2.3.1.86, 2.3.1.179, 2.3.1.180
   H+ + Butyryl-ACP + Malonyl-acyl-carrierprotein- -> CO2 + 3-Oxohexanoyl-[acp] + ACP  (cytosol)

5. (3R)-3-Hydroxyhexanoyl-[acyl-carrier-protein]:NADP+ oxidoreductase, EC 1.1.1.100, 2.3.1.85, 2.3.1.86
   NADPH + H+ + 3-Oxohexanoyl-[acp] -> NADP + D-3-Hydroxyhexanoyl-[acp]  (cytosol)

6. (3R)-3-Hydroxybutanoyl-[acyl-carrier-protein] hydro-lyase, EC 2.3.1.85, 2.3.1.86, 4.2.1.58
   D-3-Hydroxyhexanoyl-[acp] <-> H2O + (2E)-Hexenoyl-[acp]  (cytosol)

7. Hexanoyl-[acyl-carrier protein]:malonyl-CoA, EC 1.3.1.9, 2.3.1.86
   NADH + H+ + (2E)-Hexenoyl-[acp] -> NAD + Hexanoyl-ACP  (cytosol)

8. hexanoyl-[acyl-carrier protein]:malonyl-[acyl-carrier-protein], EC 2.3.1.41, 2.3.1.85, 2.3.1.86, 2.3.1.179, 2.3.1.180
   H+ + Hexanoyl-ACP + Malonyl-acyl-carrierprotein- -> CO2 + 3-oxooctanoyl-acp + ACP  (cytosol)

9. (3R)-3-Hydroxyoctanoyl-[acyl-carrier-protein]:NADP+ oxidoreductase, EC 1.1.1.100, 2.3.1.85, 2.3.1.86
   NADPH + H+ + 3-oxooctanoyl-acp -> NADP + (R)-3-Hydroxyoctanoyl-[acyl-carrier protein]  (cytosol)

10. (3R)-3-Hydroxybutanoyl-[acyl-carrier-protein] hydro-lyase, EC 2.3.1.85, 2.3.1.86, 4.2.1.58, 4.2.1.59, 4.2.1.61
   (R)-3-Hydroxyoctanoyl-[acyl-carrier protein] <-> H2O + (2E)-Octenoyl-[acp]  (cytosol)

11. Octanoyl-[acyl-carrier protein]:malonyl-CoA, EC 1.3.1.9, 2.3.1.86
   NADH + H+ + (2E)-Octenoyl-[acp] -> NAD + Octanoyl-ACP  (cytosol)

12. Octanoyl-[acyl-carrier protein]:malonyl-[acyl-carrier-protein], EC 2.3.1.41, 2.3.1.85, 2.3.1.86, 2.3.1.179, 2.3.1.180
   H+ + Octanoyl-ACP + Malonyl-acyl-carrierprotein- -> CO2 + 3-oxodecanoyl-acp + ACP  (cytosol)

13. (3R)-3-Hydroxydecanoyl-[acyl-carrier-protein]:NADP+ oxidoreductase, EC 1.1.1.100, 2.3.1.85, 2.3.1.86
   NADPH + H+ + 3-oxodecanoyl-acp -> NADP + (R)-3-Hydroxydecanoyl-[acyl-carrier protein]  (cytosol)

14. (3R)-3-Hydroxybutanoyl-[acyl-carrier-protein] hydro-lyase, EC 2.3.1.85, 2.3.1.86, 4.2.1.58, 4.2.1.60, 4.2.1.61
   (R)-3-Hydroxydecanoyl-[acyl-carrier protein] <-> H2O + (2E)-Decenoyl-[acp]  (cytosol)

15. Decanoyl-[acyl-carrier protein]:malonyl-CoA, EC 1.3.1.9, 2.3.1.86
   NADH + H+ + (2E)-Decenoyl-[acp] -> NAD + Decanoyl-ACP  (cytosol)

16. Decanoyl-[acyl-carrier protein]:malonyl-[acyl-carrier-protein], EC 2.3.1.41, 2.3.1.85, 2.3.1.86, 2.3.1.179, 2.3.1.180
   H+ + Decanoyl-ACP + Malonyl-acyl-carrierprotein- -> CO2 + 3-oxododecanoyl-acp + ACP  (cytosol)

17. (3R)-3-Hydroxydodecanoyl-[acyl-carrier-protein]:NADP+ oxidoreductase, EC 1.1.1.100, 2.3.1.85, 2.3.1.86
   NADPH + H+ + 3-oxododecanoyl-acp -> NADP + D-3-Hydroxydodecanoyl-[acp]  (cytosol)

18. (3R)-3-Hydroxybutanoyl-[acyl-carrier-protein] hydro-lyase, EC 2.3.1.85, 2.3.1.86, 4.2.1.58, 4.2.1.60, 4.2.1.61
   D-3-Hydroxydodecanoyl-[acp] <-> H2O + (2E)-Dodecenoyl-[acp]  (cytosol)

19. Dodecanoyl-[acyl-carrier protein]:malonyl-CoA, EC 1.3.1.9, 2.3.1.86
   NADH + H+ + (2E)-Dodecenoyl-[acp] -> NAD + Dodecanoyl-ACP  (cytosol)

20. dodecanoyl-[acyl-carrier-protein]:malonyl-[acyl-carrier-protein], EC 2.3.1.41, 2.3.1.85, 2.3.1.86, 2.3.1.179, 2.3.1.180
   H+ + Dodecanoyl-ACP + Malonyl-acyl-carrierprotein- -> CO2 + 3-oxotetradecanoyl-acp + ACP  (cytosol)

21. (3R)-3-Hydroxytetradecanoyl-[acyl-carrier-protein]:NADP+, EC 1.1.1.100, 2.3.1.85, 2.3.1.86
   NADPH + H+ + 3-oxotetradecanoyl-acp -> NADP + HMA  (cytosol)

22. (3R)-3-Hydroxypalmitoyl-[acyl-carrier-protein] hydro-lyase, EC 2.3.1.85, 2.3.1.86, 4.2.1.61
   HMA <-> H2O + (2E)-Tetradecenoyl-[acp]  (cytosol)

23. Tetradecanoyl-[acyl-carrier protein]:malonyl-CoA, EC 1.3.1.9, 2.3.1.86
   NADH + H+ + (2E)-Tetradecenoyl-[acp] -> NAD + Myristoyl-ACP  (cytosol)

24. Tetradecanoyl-[acyl-carrier protein]:malonyl-[acyl-carrier-protein], EC 2.3.1.41, 2.3.1.85, 2.3.1.86, 2.3.1.179, 2.3.1.180
   H+ + Myristoyl-ACP + Malonyl-acyl-carrierprotein- -> CO2 + 3-oxohexadecanoyl-acp + ACP  (cytosol)

25. (3R)-3-Hydroxypalmitoyl-[acyl-carrier-protein]:NADP+ oxidoreductase, EC 1.1.1.100, 2.3.1.85, 2.3.1.86
   NADPH + H+ + 3-oxohexadecanoyl-acp -> NADP + R-3-hydroxypalmitoyl-acyl-carrierprotein-  (cytosol)

26. (3R)-3-Hydroxypalmitoyl-[acyl-carrier-protein] hydro-lyase, EC 2.3.1.85, 2.3.1.86, 4.2.1.61
   R-3-hydroxypalmitoyl-acyl-carrierprotein- <-> H2O + (2E)-Hexadecenoyl-[acp]  (cytosol)

27. Hexadecanoyl-[acyl-carrier protein]:malonyl-CoA, EC 1.3.1.9, 2.3.1.86
   NADH + H+ + (2E)-Hexadecenoyl-[acp] -> NAD + hexadecanoyl-acp  (cytosol)

28. Dodecanoyl-[acyl-carrier-protein] hydrolase, EC 3.1.2.21, 3.1.2.14
   H2O + Dodecanoyl-ACP -> H+ + ddca + ACP  (cytosol)

29. fatty-acyl-ACP hydrolase, EC 3.1.2.14, 3.1.2.-
   H2O + Decanoyl-ACP -> H+ + Decanoate + ACP  (cytosol)

30. fatty-acyl-ACP hydrolase, EC 3.1.2.14, 3.1.2.-
   H2O + Octanoyl-ACP -> H+ + octanoate + ACP  (cytosol)

31. (3R)-3-Hydroxybutanoyl-[acyl-carrier protein]:NADP+ oxidoreductase, EC 1.1.1.100, 2.3.1.85, 2.3.1.86
   NADP + (R)-3-Hydroxybutanoyl-[acyl-carrier protein] <-> NADPH + H+ + Acetoacetyl-ACP  (cytosol)

32. Acyl-[acyl-carrier-protein]:malonyl-[acyl-carrier-protein], EC 2.3.1.41, 2.3.1.85, 2.3.1.86, 2.3.1.179, 2.3.1.180
   H+ + Malonyl-acyl-carrierprotein- + Acetyl-ACP -> CO2 + Acetoacetyl-ACP + ACP  (cytosol)

33. 3oxoacyl-acp reductase (c18:0), EC 1.1.1.100
   NADPH + H+ + 3-Oxostearoyl-[acp] -> NADP + 3-Hydroxystearoyl-[acp]  (cytosol)

34. 3hydroxyacyl-acp dehydratase (c18:0), EC 4.2.1.-
   H2O + (2E)-Octadecenoyl-[acp] -> 3-Hydroxystearoyl-[acp]  (cytosol)

35. rxn07579, EC 1.3.1.-
   NADH + H+ + (2E)-Octadecenoyl-[acp] -> NAD + Stearoyl-[acyl-carrier protein]  (cytosol)

Subsystem: Fatty acid biosynthesis